Organism: Oryza sativa ssp. indica
Source: MapMan bin assignment (PLAZA 5.0)

Genes assigned to this bin (3):
- OsR498G0102276700.01
- OsR498G0305587100.01
- OsR498G1018295100.01

MapMan bin: Solute transport > primary active transport > V-type ATPase complex > membrane V0 subcomplex > subunit a
Identifier: 24.1.1.1.1
Parent bin: Solute transport > primary active transport > V-type ATPase complex > membrane V0 subcomplex
